Amino sugar and nucleotide sugar metabolism in Kluyveromyces lactis
Subsystem of Kluyveromyces_lactis (Yeast-Species-GEMs, models), a genome-scale metabolic model of Kluyveromyces lactis. It holds 21 reactions and 23 genes.

reaction | equation | compartment | EC | gene rule | PMID
galactokinase | ATP + D-galactose -> ADP + alpha-D-galactose 1-phosphate + H+ | cytoplasm | 2.7.1.6 | GAL1 | -
galactose-1-phosphate uridylyltransferase | alpha-D-galactose 1-phosphate + H+ + UTP -> diphosphate + UDP-D-galactose | cytoplasm | 2.7.7.12 | GAL7 | -
UDPglucose 4-epimerase | UDP-D-glucose <-> UDP-D-galactose | cytoplasm | 5.1.3.2, 5.1.3.3 | GAL10 | -
UDPglucose--hexose-1-phosphate uridylyltransferase | alpha-D-galactose 1-phosphate + UDP-D-glucose <-> D-glucose 1-phosphate + UDP-D-galactose | cytoplasm | 2.7.7.12 | GAL7 | -
phosphoglucomutase | D-glucose 6-phosphate <-> D-glucose 1-phosphate | cytoplasm | 5.4.2.2 | PGM2 or KLLA0_B12694g | -
UTP-glucose-1-phosphate uridylyltransferase | D-glucose 1-phosphate + H+ + UTP <-> diphosphate + UDP-D-glucose | cytoplasm | 2.7.7.9 | KLLA0_F25652g | -
hexokinase (D-fructose:ATP) | ATP + D-fructose -> ADP + D-fructose 6-phosphate + H+ | cytoplasm | 2.7.1.1 | HXK1 or HXK2 | -
glucose-6-phosphate isomerase | D-glucose 6-phosphate <-> D-fructose 6-phosphate | cytoplasm | 5.3.1.9 | PGI1 | -
glutamine-fructose-6-phosphate transaminase | D-fructose 6-phosphate + L-glutamine -> alpha-D-glucosamine 6-phosphate + L-glutamate | cytoplasm | 2.6.1.16 | GFA1 | -
N-acetylglucosamine-6-phosphate synthase | acetyl-CoA + alpha-D-glucosamine 6-phosphate <-> CoA + H+ + N-acetyl-D-glucosamine 6-phosphate | cytoplasm | 2.3.1.4 | GNA1 | -
phosphoacetylglucosamine mutase | N-acetyl-D-glucosamine 6-phosphate <-> N-acetyl-alpha-D-glucosamine 1-phosphate | cytoplasm | 5.4.2.3 | PCM1 | -
UDP-N-acetylglucosamine diphosphorylase | H+ + N-acetyl-alpha-D-glucosamine 1-phosphate + UTP <-> diphosphate + UDP-N-acetyl-alpha-D-glucosamine | cytoplasm | 2.7.7.23 | QRI1 | -
chitin synthase | UDP-N-acetyl-alpha-D-glucosamine -> chitin + H+ + UDP | cytoplasm | 2.4.1.16 | CHS3 or CHS2 or CHS1 | -
chitin deacetylase | chitin [cytoplasm] + H2O [cytoplasm] -> acetate [cytoplasm] + chitosan [cell envelope] + H+ [cytoplasm] | several | 3.5.1.41 | CDA1 or KLLA0_C17226g | -
phosphoglucosamine mutase | alpha-D-glucosamine 1-phosphate <-> alpha-D-glucosamine 6-phosphate | cytoplasm | 5.4.2.3 | PCM1 | -
mannose-6-phosphate isomerase | D-mannose 6-phosphate <-> D-fructose 6-phosphate | cytoplasm | 5.3.1.8 | PMI40 | -
hexokinase (D-glucose:ATP) | ATP + D-glucose -> ADP + D-glucose 6-phosphate + H+ | cytoplasm | 2.7.1.1, 2.7.1.2 | GLK1 or HXK1 or HXK2 | -
hexokinase (D-mannose:ATP) | ATP + D-mannose -> ADP + D-mannose 6-phosphate + H+ | cytoplasm | 2.7.1.1 | HXK1 or HXK2 | -
phosphomannomutase | D-mannose 1-phosphate <-> D-mannose 6-phosphate | cytoplasm | 5.4.2.8 | SEC53 | -
mannose-1-phosphate guanylyltransferase | D-mannose 1-phosphate + GTP + H+ -> diphosphate + GDP-alpha-D-mannose | cytoplasm | 2.7.7.13 | PSA1 | -
phosphopentomutase | alpha-D-ribose 1-phosphate(2-) <-> ribose-5-phosphate | cytoplasm | 5.4.2.2, 5.4.2.7 | KLLA0_B12694g or PGM2 or PRM15 | -

Genes: CDA1, KLLA0_C17226g, CHS3, CHS2, CHS1, GAL1, GAL7, PGI1, GFA1, HXK1, HXK2, GLK1, PSA1, PMI40, GNA1, PCM1, PGM2, KLLA0_B12694g, SEC53, PRM15, QRI1, GAL10, KLLA0_F25652g